5-phospho-alpha-D-ribose 1-diphosphate biosynthesis in Janibacter indicus

Class: Metabolic intermediate biosynthesis. Proteins placed by automatic annotation (unreviewed entries).

Sub-pathway: 5-phospho-alpha-D-ribose 1-diphosphate from D-ribose 5-phosphate (route I)
Step 1 of 1: ribose-phosphate diphosphokinase (EC 2.7.6.1). Genes: prs (ASJ30_12290, A0A1L3MIT9)
  D-ribose 5-phosphate + ATP = 5-phospho-alpha-D-ribose 1-diphosphate + AMP + H(+) [RHEA:15609]
